[NiFe] hydrogenase maturation in Denitratisoma oestradiolicum

Class: Protein modification. Proteins placed by automatic annotation (unreviewed entries).

Member. Genes: hypF (DENOEST_2257, A0A6S6YA14)
  C-terminal L-cysteinyl-[HypE protein] + carbamoyl phosphate + ATP + H2O = C-terminal S-carboxamide-L-cysteinyl-[HypE protein] + AMP + phosphate + diphosphate + H(+) [RHEA:55636]
